Lysine biosynthesis in Acetobacter pasteurianus IFO 3283-01

Genome GCF_000010825.1 (Alphaproteobacteria); 9 of 12 orthologous groups present.

- MetL1, Aspartate kinase (COG0527; EC 2.7.2.4): APA01_RS05695 (WP_012812858.1, 438 aa)
  L-aspartate + ATP = 4-phospho-L-aspartate + ADP
- Asd, Aspartate-semialdehyde dehydrogenase (COG0136; EC 1.2.1.11): APA01_RS00145 (WP_003624937.1, 340 aa)
  L-aspartate 4-semialdehyde + phosphate + NADP(+) = 4-phospho-L-aspartate + NADPH + H(+)
- DapA, 4-hydroxy-tetrahydrodipicolinate synthase (COG0329; EC 4.3.3.7): APA01_RS05995 (WP_003628825.1, 296 aa)
  L-aspartate 4-semialdehyde + pyruvate = (2S,4S)-4-hydroxy-2,3,4,5-tetrahydrodipicolinate + H2O + H(+)
- DapB, 4-hydroxy-tetrahydrodipicolinate reductase (COG0289; EC 1.17.1.8): APA01_RS01470 (WP_003623816.1, 259 aa)
  (1) (S)-2,3,4,5-tetrahydrodipicolinate + NAD(+) + H2O = (2S,4S)-4-hydroxy-2,3,4,5-tetrahydrodipicolinate + NADH + H(+). (2) (S)-2,3,4,5-tetrahydrodipicolinate + NADP(+) + H2O = (2S,4S)-4-hydroxy-2,3,4,5-tetrahydrodipicolinate + NADPH + H(+)
- DapD, Tetrahydrodipicolinate N-succinyltransferase (COG2171; EC 2.3.1.117): APA01_RS03385 (WP_003622584.1, 282 aa)
  (S)-2,3,4,5-tetrahydrodipicolinate + succinyl-CoA + H2O = (S)-2-succinylamino-6-oxoheptanedioate + CoA
- DapF, Diaminopimelate epimerase (COG0253; EC 5.1.1.7): APA01_RS12545 (WP_003624129.1, 270 aa)
  (2S,6S)-2,6-diaminopimelate = meso-2,6-diaminopimelate
- LysA, Diaminopimelate decarboxylase (COG0019; EC 4.1.1.20): APA01_RS04380 (WP_012812741.1, 447 aa), APA01_RS12780 (WP_014457548.1, 437 aa)
  meso-2,6-diaminopimelate + H(+) = L-lysine + CO2
- ARO8, 2-aminoadipate aminotransferase (COG1167; EC 2.6.1.39): APA01_RS10970 (WP_014457323.1, 470 aa), APA01_RS14505 (WP_012813224.1, 467 aa)
  L-2-aminoadipate + 2-oxoglutarate = 2-oxoadipate + L-glutamate
- LysX, LysW-2-aminoadipate ligase (COG0189; EC 6.3.2.43): APA01_RS08545 (WP_003624056.1, 331 aa)
  [amino-group carrier protein]-C-terminal-L-glutamate + L-2-aminoadipate + ATP = [amino-group carrier protein]-C-terminal-N-(1,4-dicarboxybutan-1-yl)-L-glutamine + ADP + phosphate + H(+)
Not found in this genome: AbgB (COG1473), Lys2b (COG3320), Saccharopine reductase (COG1748)
